# Protein modification > phosphorylation > TKL protein kinase superfamily > protein kinase (LRR-XV)

Organism: Marchantia polymorpha
Source: MapMan bin assignment (MapMan store resource 538)

Genes assigned to this bin (1):
- mapoly0151s0044

Identifier: 18.4.1.15
Parent bin: Protein modification > phosphorylation > TKL protein kinase superfamily
